Type II secretion/Type IV pili in Bacillus cereus ATCC 14579

Genome GCF_000007825.1 (Bacilli); 5 of 27 orthologous groups present.

- GspE, Type II secretion system/type IV pilus assembly ATPase GspE/PulE/PilB (COG2804): BC_RS21180 (WP_001013170.1, 347 aa)
- GspF, Type II secretion system/type IV pilus membrane platform protein GspF/PulF/PilC (COG1459): BC_RS21175 (WP_011110378.1, 345 aa)
- GspO, Type II secretion system/type IV prepilin peptidase GspO/PulO/PilD (COG1989): BC_RS06515 (WP_000495725.1, 240 aa)
- GspO, Type II secretion system/type IV prepilin peptidase GspO/PulO/PilD (COG2165): BC_RS21165 (WP_000813141.1, 151 aa)
- PilF, Type IV pilus assembly pilotin PilF, contains TPR repeats (COG3063): BC_RS10850 (WP_000883839.1, 1400 aa)
Not found in this genome: EpsS (COG6003), FimT (COG4970), GspC (COG3031), GspD (COG1450), GspL (COG4972), GspM (COG3166), GspN (COG6001), GspS (COG6002), ComE (COG4796), PulJ (COG4795), PilO (COG3167), FimV (COG3170), PilA (COG4969), PilE (COG4968), PilJ (COG6004), PilT (COG2805), PilV (COG4967), PilW (COG4966), PilX (COG4726), PilY1 (COG3419), PilX2 (COG6006), PilY2 (COG6005)
